L-methionine biosynthesis via salvage pathway in Rhodobacter capsulatus SB 1003

Class: Amino-acid biosynthesis. Proteins placed by automatic annotation (unreviewed entries).

Sub-pathway: S-methyl-5-thio-alpha-D-ribose 1-phosphate from S-methyl-5'-thioadenosine (phosphorylase route)
Step 1 of 1: S-methyl-5'-thioadenosine phosphorylase (EC 2.4.2.28). Genes: mtnP (RCAP_rcc03091, D5AQM6)
  S-methyl-5'-thioadenosine + phosphate = 5-(methylsulfanyl)-alpha-D-ribose 1-phosphate + adenine [RHEA:11852]

Sub-pathway: L-methionine from S-methyl-5-thio-alpha-D-ribose 1-phosphate
Step 1 of 6: S-methyl-5-thioribose-1-phosphate isomerase (EC 5.3.1.23). Genes: mtnA (RCAP_rcc02664, D5ANA4)
  5-(methylsulfanyl)-alpha-D-ribose 1-phosphate = 5-(methylsulfanyl)-D-ribulose 1-phosphate [RHEA:19989]
  5-deoxy-alpha-D-ribose 1-phosphate = 5-deoxy-D-ribulose 1-phosphate [RHEA:61296]
